Organism: Glycine max
Source: MapMan bin assignment (MapMan store resource 533)

Regulatory phosphorylation (8):
LOC100788727 LOC100795624 LOC100784071 glyma.04g233900 LOC100778588 LOC100786843 LOC100810714 LOC100808720

Regulatory acetylation (2):
- glyma.09g272400
- TAP1 (acetyltransferase TAP1)

Non-photochemical quenching (28):
cemA, CHL, glyma.01g186200, glyma.03g245400, glyma.07g028100, glyma.08g335800, glyma.14g153300, LOC100305885, LOC100499897, LOC100778118, LOC100778602, LOC100779417, LOC100791376, LOC100792431, LOC100795843, LOC100799467, LOC100800250, LOC100804322, LOC100807305, LOC100807355, LOC100810018, LOC100814557, LOC100814758, LOC100816085, LOC100820171,
LOC102664458, LOC102666875, ZEP

Thylakoid grana stacking (14):
- LOC100305966 (uncharacterized LOC100305966)
- LOC100305578 (CAAD domain-containing protein)
- LOC100816458 (uncharacterized LOC100816458)
- glyma.01g024600
- LOC100306403 (uncharacterized LOC100306403)
- LOC100306487 (protein CURVATURE THYLAKOID 1C-like)
- LOC100775367 (protein CURVATURE THYLAKOID 1A, chloroplastic)
- LOC100500269 (uncharacterized LOC100500269)
- LOC100306676 (protein CURVATURE THYLAKOID 1B-like)
- LOC100790668 (protein CURVATURE THYLAKOID 1B, chloroplastic)
- LOC100305776 (uncharacterized LOC100305776)
- LOC100783904 (uncharacterized LOC100783904)
- LOC100787404 (uncharacterized LOC100787404)
- LOC100793015 (protein CURVATURE THYLAKOID 1B, chloroplastic)

Factor activities (13):
- glyma.17g113300
- LOC100783763 (stress enhanced protein 2, chloroplastic)
- glyma.13g157900
- LOC100798145 (uncharacterized LOC100798145)
- LOC100812589 (thylakoid lumenal 16.5 kDa protein, chloroplastic)
- LOC100781025 (uncharacterized LOC100781025)
- LOC100794397 (thylakoid lumenal 16.5 kDa protein, chloroplastic)
- LOC100306702 (uncharacterized LOC100306702)
- LOC100811033 (uncharacterized LOC100811033)
- LOC100806676 (stress enhanced protein 2, chloroplastic)
- LOC100810571 (thylakoid membrane protein slr0575-like)
- LOC100500418 (uncharacterized LOC100500418)
- LOC100803296 (stress enhanced protein 1, chloroplastic)

MapMan bin: Photosynthesis > photophosphorylation > photosystem II > photosynthetic acclimation
Identifier: 1.1.1.5
Parent bin: Photosynthesis > photophosphorylation > photosystem II
Child terms with annotated genes: Photosynthesis > photophosphorylation > photosystem II > photosynthetic acclimation > regulatory phosphorylation (8); Photosynthesis > photophosphorylation > photosystem II > photosynthetic acclimation > regulatory acetylation (2); Photosynthesis > photophosphorylation > photosystem II > photosynthetic acclimation > non-photochemical quenching (NPQ) (28); Photosynthesis > photophosphorylation > photosystem II > photosynthetic acclimation > thylakoid grana stacking (14); Photosynthesis > photophosphorylation > photosystem II > photosynthetic acclimation > acclimation factor activities (13)
